Organism: Rhizobium deserti. Proteins placed by automatic annotation (unreviewed entries).

Other members. Genes: efp (E2F50_20835, A0A4R5U813)

Pathway: polypeptide chain elongation (protein biosynthesis) in Rhizobium deserti.
